CFDP1
Organism: Homo sapiens
Evidence: text mining, prediction, high-throughput screens or automatic expansion of pathway diagrams; not curated as such by hand
Identifier: Q9UEE9
Protein name: Heterochromatin-stabilizing protein CFDP1

Text-mined or predicted regulation:
- Transcription factors without a cited paper, each regulates transcription of CFDP1: ARID2, FOXJ2, FOXK2, HBP1, KLF5, MBD1, TGIF2, USF2, ZHX2 [ReMap, DoRothEA confidence D]; CEBPA, E2F4, EGR1, ESR1, ETS1, FOS, FOXA1, GATA2, HNF4A, MITF, RUNX1, SPI1, STAT1, TAL1, TP53 [PAZAR, DoRothEA confidence D]; CTCF [ARACNe-GTEx, PAZAR, DoRothEA confidence D]; MYC [RegNetwork, TRED, DoRothEA confidence D]; NRF1 [ENCODE-proximal]; TFAP2C [ENCODE-proximal, PAZAR, DoRothEA confidence D]